Organism: Luteipulveratus mongoliensis. Proteins placed by automatic annotation (unreviewed entries).

Sub-pathway: (R)-pantoate from 3-methyl-2-oxobutanoate
Step 1 of 2: 3-methyl-2-oxobutanoate hydroxymethyltransferase (EC 2.1.2.11). Genes: panB (VV02_01095, A0A0K1JDY4)
  (6R)-5,10-methylene-5,6,7,8-tetrahydrofolate + 3-methyl-2-oxobutanoate + H2O = 2-dehydropantoate + (6S)-5,6,7,8-tetrahydrofolate [RHEA:11824]
Step 2 of 2: 2-dehydropantoate 2-reductase (EC 1.1.1.169). Genes: VV02_18870 (A0A0K1JL18)
  (R)-pantoate + NADP(+) = 2-dehydropantoate + NADPH + H(+) [RHEA:16233]

Sub-pathway: beta-alanine from L-aspartate
Step 1 of 1: aspartate 1-decarboxylase (EC 4.1.1.11). Genes: panD (VV02_20585, A0A0K1JR05)
  L-aspartate + H(+) = beta-alanine + CO2 [RHEA:19497]

Sub-pathway: (R)-pantothenate from (R)-pantoate and beta-alanine
Step 1 of 1: pantoate--beta-alanine ligase (AMP-forming) (EC 6.3.2.1). Genes: panC (VV02_01100, A0A0K1JP79)
  (R)-pantoate + beta-alanine + ATP = (R)-pantothenate + AMP + diphosphate + H(+) [RHEA:10912]

Pathway: (R)-pantothenate biosynthesis (cofactor biosynthesis) in Luteipulveratus mongoliensis.
